# Fatty acid biosynthesis - Paenilisteria newyorkensis
KEGG pathway lnw00061
Organism: Paenilisteria newyorkensis (Prokaryotes > Bacteria > Bacilli > Paenilisteria)
The steps and any description are KEGG's general ones. This genome's genes are matched to them by orthology.
Class: Metabolism > Lipid metabolism

Fatty acid biosynthesis, elongation (module M00083, complete in this genome):
1. Acetyl-[acyl-carrier protein] + Malonyl-[acyl-carrier protein] => Acetoacetyl-[acp]. Acetyl-[acyl-carrier protein] + Malonyl-[acyl-carrier protein] <=> Acetoacetyl-[acp] + CO2 + Acyl-carrier protein (R04355, EC 2.3.1.179). Catalysed by 3-oxoacyl-[acyl-carrier-protein] synthase II: fabF (OTR81_08730).
2. Acetoacetyl-[acp] <=> (3R)-3-Hydroxybutanoyl-[acyl-carrier protein]. (3R)-3-Hydroxybutanoyl-[acyl-carrier protein] + NADP+ <=> Acetoacetyl-[acp] + NADPH + H+ (R04533, EC 1.1.1.100). Catalysed by 3-oxoacyl-[acyl-carrier protein] reductase: OTR81_12830, fabG (OTR81_13950).
3. (3R)-3-Hydroxybutanoyl-[acyl-carrier protein] <=> But-2-enoyl-[acyl-carrier protein]. (3R)-3-Hydroxybutanoyl-[acyl-carrier protein] <=> But-2-enoyl-[acyl-carrier protein] + H2O (R04428, EC 4.2.1.59). Catalysed by 3-hydroxyacyl-[acyl-carrier-protein] dehydratase: fabZ (OTR81_02320).
4. But-2-enoyl-[acyl-carrier protein] <=> Butyryl-[acp]. Butyryl-[acp] + NAD+ <=> But-2-enoyl-[acyl-carrier protein] + NADH + H+ (R04429, EC 1.3.1.9). Catalysed by enoyl-[acyl-carrier protein] reductase I: fabI (OTR81_15905); enoyl-[acyl-carrier protein] reductase II: OTR81_09385. Alternatively: Butyryl-[acp] + NADP+ <=> But-2-enoyl-[acyl-carrier protein] + NADPH + H+ (R04430, EC 1.3.1.10, 1.3.1.104). Catalysed by enoyl-[acyl-carrier protein] reductase I: fabI; enoyl-[acyl-carrier protein] reductase III: fabL (OTR81_11055).
5. Butyryl-[acp] + Malonyl-[acyl-carrier protein] => 3-Oxohexanoyl-[acp]. Butyryl-[acp] + Malonyl-[acyl-carrier protein] <=> 3-Oxohexanoyl-[acp] + CO2 + Acyl-carrier protein (R04952, EC 2.3.1.179). Catalysed by 3-oxoacyl-[acyl-carrier-protein] synthase II: fabF.
6. 3-Oxohexanoyl-[acp] <=> (3R)-3-Hydroxyhexanoyl-[acyl-carrier protein]. (3R)-3-Hydroxyhexanoyl-[acyl-carrier protein] + NADP+ <=> 3-Oxohexanoyl-[acp] + NADPH + H+ (R04953, EC 1.1.1.100). Catalysed by 3-oxoacyl-[acyl-carrier protein] reductase: OTR81_12830, fabG.
7. (3R)-3-Hydroxyhexanoyl-[acyl-carrier protein] <=> trans-Hex-2-enoyl-[acp]. (3R)-3-Hydroxyhexanoyl-[acyl-carrier protein] <=> trans-Hex-2-enoyl-[acp] + H2O (R04954, EC 4.2.1.59). Catalysed by 3-hydroxyacyl-[acyl-carrier-protein] dehydratase: fabZ.
8. trans-Hex-2-enoyl-[acp] <=> Hexanoyl-[acp]. Hexanoyl-[acp] + NAD+ <=> trans-Hex-2-enoyl-[acp] + NADH + H+ (R04955, EC 1.3.1.9). Catalysed by enoyl-[acyl-carrier protein] reductase I: fabI; enoyl-[acyl-carrier protein] reductase II: OTR81_09385. Alternatively: Hexanoyl-[acp] + NADP+ <=> trans-Hex-2-enoyl-[acp] + NADPH + H+ (R04956, EC 1.3.1.10, 1.3.1.104). Catalysed by enoyl-[acyl-carrier protein] reductase I: fabI; enoyl-[acyl-carrier protein] reductase III: fabL.
9. Hexanoyl-[acp] + Malonyl-[acyl-carrier protein] => 3-Oxooctanoyl-[acp]. Hexanoyl-[acp] + Malonyl-[acyl-carrier protein] <=> 3-Oxooctanoyl-[acp] + CO2 + Acyl-carrier protein (R04957, EC 2.3.1.179). Catalysed by 3-oxoacyl-[acyl-carrier-protein] synthase II: fabF.
10. 3-Oxooctanoyl-[acp] <=> (3R)-3-Hydroxyoctanoyl-[acyl-carrier protein]. (3R)-3-Hydroxyoctanoyl-[acyl-carrier protein] + NADP+ <=> 3-Oxooctanoyl-[acp] + NADPH + H+ (R04536, EC 1.1.1.100). Catalysed by 3-oxoacyl-[acyl-carrier protein] reductase: OTR81_12830, fabG.
11. (3R)-3-Hydroxyoctanoyl-[acyl-carrier protein] <=> trans-Oct-2-enoyl-[acp]. (3R)-3-Hydroxyoctanoyl-[acyl-carrier protein] <=> trans-Oct-2-enoyl-[acp] + H2O (R04537, EC 4.2.1.59). Catalysed by 3-hydroxyacyl-[acyl-carrier-protein] dehydratase: fabZ.
12. trans-Oct-2-enoyl-[acp] <=> Octanoyl-[acp]. Octanoyl-[acp] + NAD+ <=> trans-Oct-2-enoyl-[acp] + NADH + H+ (R04958, EC 1.3.1.9). Catalysed by enoyl-[acyl-carrier protein] reductase I: fabI; enoyl-[acyl-carrier protein] reductase II: OTR81_09385. Alternatively: Octanoyl-[acp] + NADP+ <=> trans-Oct-2-enoyl-[acp] + NADPH + H+ (R04959, EC 1.3.1.10, 1.3.1.104). Catalysed by enoyl-[acyl-carrier protein] reductase I: fabI; enoyl-[acyl-carrier protein] reductase III: fabL.
13. Octanoyl-[acp] + Malonyl-[acyl-carrier protein] => 3-Oxodecanoyl-[acp]. Octanoyl-[acp] + Malonyl-[acyl-carrier protein] <=> 3-Oxodecanoyl-[acp] + CO2 + Acyl-carrier protein (R04960, EC 2.3.1.179). Catalysed by 3-oxoacyl-[acyl-carrier-protein] synthase II: fabF.
14. 3-Oxodecanoyl-[acp] <=> (3R)-3-Hydroxydecanoyl-[acyl-carrier protein]. (3R)-3-Hydroxydecanoyl-[acyl-carrier protein] + NADP+ <=> 3-Oxodecanoyl-[acp] + NADPH (R04534, EC 1.1.1.100). Catalysed by 3-oxoacyl-[acyl-carrier protein] reductase: OTR81_12830, fabG.
15. (3R)-3-Hydroxydecanoyl-[acyl-carrier protein] <=> trans-Dec-2-enoyl-[acp]. (3R)-3-Hydroxydecanoyl-[acyl-carrier protein] <=> trans-Dec-2-enoyl-[acp] + H2O (R04535, EC 4.2.1.59). Catalysed by 3-hydroxyacyl-[acyl-carrier-protein] dehydratase: fabZ.
16. trans-Dec-2-enoyl-[acp] <=> Decanoyl-[acp]. Decanoyl-[acp] + NAD+ <=> trans-Dec-2-enoyl-[acp] + NADH + H+ (R04961, EC 1.3.1.9). Catalysed by enoyl-[acyl-carrier protein] reductase I: fabI; enoyl-[acyl-carrier protein] reductase II: OTR81_09385. Alternatively: Decanoyl-[acp] + NADP+ <=> trans-Dec-2-enoyl-[acp] + NADPH + H+ (R04962, EC 1.3.1.10, 1.3.1.104). Catalysed by enoyl-[acyl-carrier protein] reductase I: fabI; enoyl-[acyl-carrier protein] reductase III: fabL.
17. Decanoyl-[acp] + Malonyl-[acyl-carrier protein] => 3-Oxododecanoyl-[acp]. Decanoyl-[acp] + Malonyl-[acyl-carrier protein] <=> 3-Oxododecanoyl-[acp] + CO2 + Acyl-carrier protein (R04963, EC 2.3.1.179). Catalysed by 3-oxoacyl-[acyl-carrier-protein] synthase II: fabF.
18. 3-Oxododecanoyl-[acp] <=> (3R)-3-Hydroxydodecanoyl-[acyl-carrier protein]. (3R)-3-Hydroxydodecanoyl-[acyl-carrier protein] + NADP+ <=> 3-Oxododecanoyl-[acp] + NADPH + H+ (R04964, EC 1.1.1.100). Catalysed by 3-oxoacyl-[acyl-carrier protein] reductase: OTR81_12830, fabG.
19. (3R)-3-Hydroxydodecanoyl-[acyl-carrier protein] <=> trans-Dodec-2-enoyl-[acp]. (3R)-3-Hydroxydodecanoyl-[acyl-carrier protein] <=> trans-Dodec-2-enoyl-[acp] + H2O (R04965, EC 4.2.1.59). Catalysed by 3-hydroxyacyl-[acyl-carrier-protein] dehydratase: fabZ.
20. trans-Dodec-2-enoyl-[acp] <=> Dodecanoyl-[acyl-carrier protein]. Dodecanoyl-[acyl-carrier protein] + NAD+ <=> trans-Dodec-2-enoyl-[acp] + NADH + H+ (R04724, EC 1.3.1.9). Catalysed by enoyl-[acyl-carrier protein] reductase I: fabI; enoyl-[acyl-carrier protein] reductase II: OTR81_09385. Alternatively: Dodecanoyl-[acyl-carrier protein] + NADP+ <=> trans-Dodec-2-enoyl-[acp] + NADPH + H+ (R04725, EC 1.3.1.10, 1.3.1.104). Catalysed by enoyl-[acyl-carrier protein] reductase I: fabI; enoyl-[acyl-carrier protein] reductase III: fabL.
21. Dodecanoyl-[acyl-carrier protein] + Malonyl-[acyl-carrier protein] => 3-Oxotetradecanoyl-[acp]. Dodecanoyl-[acyl-carrier protein] + Malonyl-[acyl-carrier protein] <=> 3-Oxotetradecanoyl-[acp] + CO2 + Acyl-carrier protein (R04726, EC 2.3.1.179). Catalysed by 3-oxoacyl-[acyl-carrier-protein] synthase II: fabF.
22. 3-Oxotetradecanoyl-[acp] <=> (3R)-3-Hydroxytetradecanoyl-[acyl-carrier protein]. (3R)-3-Hydroxytetradecanoyl-[acyl-carrier protein] + NADP+ <=> 3-Oxotetradecanoyl-[acp] + NADPH + H+ (R04566, EC 1.1.1.100). Catalysed by 3-oxoacyl-[acyl-carrier protein] reductase: OTR81_12830, fabG.
23. (3R)-3-Hydroxytetradecanoyl-[acyl-carrier protein] <=> trans-Tetradec-2-enoyl-[acp]. (3R)-3-Hydroxytetradecanoyl-[acyl-carrier protein] <=> trans-Tetradec-2-enoyl-[acp] + H2O (R04568, EC 4.2.1.59). Catalysed by 3-hydroxyacyl-[acyl-carrier-protein] dehydratase: fabZ.
24. trans-Tetradec-2-enoyl-[acp] <=> Tetradecanoyl-[acp]. Tetradecanoyl-[acp] + NAD+ <=> trans-Tetradec-2-enoyl-[acp] + NADH + H+ (R04966, EC 1.3.1.9). Catalysed by enoyl-[acyl-carrier protein] reductase I: fabI; enoyl-[acyl-carrier protein] reductase II: OTR81_09385. Alternatively: Tetradecanoyl-[acp] + NADP+ <=> trans-Tetradec-2-enoyl-[acp] + NADPH + H+ (R04967, EC 1.3.1.10, 1.3.1.104). Catalysed by enoyl-[acyl-carrier protein] reductase I: fabI; enoyl-[acyl-carrier protein] reductase III: fabL.
25. Tetradecanoyl-[acp] + Malonyl-[acyl-carrier protein] => 3-Oxohexadecanoyl-[acp]. Tetradecanoyl-[acp] + Malonyl-[acyl-carrier protein] <=> 3-Oxohexadecanoyl-[acp] + CO2 + Acyl-carrier protein (R04968, EC 2.3.1.179). Catalysed by 3-oxoacyl-[acyl-carrier-protein] synthase II: fabF.
26. 3-Oxohexadecanoyl-[acp] <=> (3R)-3-Hydroxypalmitoyl-[acyl-carrier protein]. (3R)-3-Hydroxypalmitoyl-[acyl-carrier protein] + NADP+ <=> 3-Oxohexadecanoyl-[acp] + NADPH + H+ (R04543, EC 1.1.1.100). Catalysed by 3-oxoacyl-[acyl-carrier protein] reductase: OTR81_12830, fabG.
27. (3R)-3-Hydroxypalmitoyl-[acyl-carrier protein] <=> trans-Hexadec-2-enoyl-[acp]. (3R)-3-Hydroxypalmitoyl-[acyl-carrier protein] <=> trans-Hexadec-2-enoyl-[acp] + H2O (R04544, EC 4.2.1.59). Catalysed by 3-hydroxyacyl-[acyl-carrier-protein] dehydratase: fabZ.
28. trans-Hexadec-2-enoyl-[acp] <=> Hexadecanoyl-[acp]. Hexadecanoyl-[acp] + NAD+ <=> trans-Hexadec-2-enoyl-[acp] + NADH + H+ (R04969, EC 1.3.1.9). Catalysed by enoyl-[acyl-carrier protein] reductase I: fabI; enoyl-[acyl-carrier protein] reductase II: OTR81_09385. Alternatively: Hexadecanoyl-[acp] + NADP+ <=> trans-Hexadec-2-enoyl-[acp] + NADPH + H+ (R04970, EC 1.3.1.10, 1.3.1.104). Catalysed by enoyl-[acyl-carrier protein] reductase I: fabI; enoyl-[acyl-carrier protein] reductase III: fabL.

Fatty acid biosynthesis, initiation (module M00082, complete in this genome):
1. Acetyl-CoA <=> Malonyl-CoA. ATP + Acetyl-CoA + HCO3- <=> ADP + Orthophosphate + Malonyl-CoA (R00742, EC 6.4.1.2). Catalysed by acetyl-CoA carboxylase, biotin carboxylase subunit: accC (OTR81_13015); acetyl-CoA carboxylase carboxyl transferase subunit alpha: OTR81_11820; acetyl-CoA carboxylase carboxyl transferase subunit beta: accD (OTR81_11815); acetyl-CoA carboxylase biotin carboxyl carrier protein: accB (OTR81_13020).
2. Malonyl-CoA => Malonyl-[acyl-carrier protein]. Malonyl-CoA + Acyl-carrier protein <=> CoA + Malonyl-[acyl-carrier protein] (R01626, EC 2.3.1.39). Catalysed by [acyl-carrier-protein] S-malonyltransferase: fabD (OTR81_13955).
3. From the substrate of step 1: Acetyl-CoA => Acetyl-[acyl-carrier protein]. Reaction R01624. No gene is listed for this step.
4. Acetyl-[acyl-carrier protein] + Malonyl-[acyl-carrier protein] => Acetoacetyl-[acp]. Reaction R04355 (fabF), as in step 1 of module M00083.
  Alternative to steps 3-4: Acetyl-CoA + Malonyl-[acyl-carrier protein] => Acetoacetyl-[acp]. Acetyl-CoA + Malonyl-[acyl-carrier protein] <=> Acetoacetyl-[acp] + CoA + CO2 (R10707, EC 2.3.1.180). Catalysed by 3-oxoacyl-[acyl-carrier-protein] synthase III: OTR81_08725.

Further reactions:
  Acyl-[acyl-carrier protein] + Malonyl-[acyl-carrier protein] => 3-Oxoacyl-[acyl-carrier protein]. Acyl-[acyl-carrier protein] + Malonyl-[acyl-carrier protein] <=> 3-Oxoacyl-[acyl-carrier protein] + CO2 + Acyl-carrier protein (R02768, EC 2.3.1.179). Catalysed by 3-oxoacyl-[acyl-carrier-protein] synthase II: fabF.
  3-Oxoacyl-[acyl-carrier protein] <=> (3R)-3-Hydroxyacyl-[acyl-carrier protein]. (3R)-3-Hydroxyacyl-[acyl-carrier protein] + NADP+ <=> 3-Oxoacyl-[acyl-carrier protein] + NADPH + H+ (R02767, EC 1.1.1.100). Catalysed by 3-oxoacyl-[acyl-carrier protein] reductase: OTR81_12830, fabG.
  (3R)-3-Hydroxyacyl-[acyl-carrier protein] <=> trans-2,3-Dehydroacyl-[acyl-carrier protein]. (3R)-3-Hydroxyacyl-[acyl-carrier protein] <=> trans-2,3-Dehydroacyl-[acyl-carrier protein] + H2O (R10208, EC 4.2.1.59). Catalysed by 3-hydroxyacyl-[acyl-carrier-protein] dehydratase: fabZ.
  trans-2,3-Dehydroacyl-[acyl-carrier protein] <=> Acyl-[acyl-carrier protein]. Acyl-[acyl-carrier protein] + NAD+ <=> trans-2,3-Dehydroacyl-[acyl-carrier protein] + NADH + H+ (R01403, EC 1.3.1.9). Catalysed by enoyl-[acyl-carrier protein] reductase I: fabI; enoyl-[acyl-carrier protein] reductase II: OTR81_09385.
  trans-2,3-Dehydroacyl-[acyl-carrier protein] <=> Acyl-[acyl-carrier protein]. Acyl-[acyl-carrier protein] + NADP+ <=> trans-2,3-Dehydroacyl-[acyl-carrier protein] + NADPH + H+ (R01404, EC 1.3.1.10, 1.3.1.104). Catalysed by enoyl-[acyl-carrier protein] reductase I: fabI; enoyl-[acyl-carrier protein] reductase III: fabL.
  Hexadecanoyl-[acp] + Malonyl-[acyl-carrier protein] => 3-Oxostearoyl-[acp]. Hexadecanoyl-[acp] + Malonyl-[acyl-carrier protein] <=> 3-Oxostearoyl-[acp] + Acyl-carrier protein + CO2 (R07762, EC 2.3.1.179). Catalysed by 3-oxoacyl-[acyl-carrier-protein] synthase II: fabF.
  3-Oxostearoyl-[acp] <=> (3R)-3-Hydroxyoctadecanoyl-[acyl-carrier protein]. 3-Oxostearoyl-[acp] + NADPH + H+ <=> (3R)-3-Hydroxyoctadecanoyl-[acyl-carrier protein] + NADP+ (R07763, EC 1.1.1.100). Catalysed by 3-oxoacyl-[acyl-carrier protein] reductase: OTR81_12830, fabG.
  (3R)-3-Hydroxyoctadecanoyl-[acyl-carrier protein] <=> (2E)-Octadecenoyl-[acp]. (3R)-3-Hydroxyoctadecanoyl-[acyl-carrier protein] <=> (2E)-Octadecenoyl-[acp] + H2O (R07764, EC 2.3.1.-, 4.2.1.-). Catalysed by 3-hydroxyacyl-[acyl-carrier-protein] dehydratase: fabZ.
  (2E)-Octadecenoyl-[acp] <=> Octadecanoyl-[acyl-carrier protein]. (2E)-Octadecenoyl-[acp] + NADH + H+ <=> Octadecanoyl-[acyl-carrier protein] + NAD+ (R07765, EC 1.3.1.9). Catalysed by enoyl-[acyl-carrier protein] reductase I: fabI; enoyl-[acyl-carrier protein] reductase II: OTR81_09385.

Other genes on the map:
  OTR81_13940: acyl carrier protein [K02078]

Modules complete in this genome:
  Fatty acid biosynthesis, initiation (M00082)
  Fatty acid biosynthesis, elongation (M00083)
